# Ribosome biogenesis in eukaryotes - Cutaneotrichosporon cavernicola
KEGG pathway ccac03008
Organism: Cutaneotrichosporon cavernicola (Eukaryotes > Fungi > Basidiomycetes > Tremellomycetes)
Derived from the reference map by orthology, which does not show that the pathway is active here.
Class: Genetic Information Processing > Translation

Ribosomes are the cellular factories responsible for making proteins. In eukaryotes, ribosome biogenesis involves the production and correct assembly of four rRNAs and about 80 ribosomal proteins. It requires hundreds of factors not present in the mature particle. In the absence of these proteins, ribosome biogenesis is stalled and cell growth is terminated even under optimal growth conditions. The primary pre-rRNA transcript is assembled into the 90S pre-ribosome, which contains both 40S and 60S assembly factors. Within this complex, the pre-rRNA is cleaved. pre-60S ribosomes are subjected to several sequential processing steps in the nucleoplasm involving numerous assembly intermediates before it is exported to the cytoplasm and matured into the 60S ribosomal subunit. The pre-40S ribosome is matured to the small ribosomal subunit in the cytoplasm by cleavage.

Genes:
CKB1 (CcaHIS019_0110360): uncharacterized protein [K03115]
CKB2 (CcaHIS019_0307780): uncharacterized protein [K03115]
CKA1 (CcaHIS019_0201270): uncharacterized protein [K03097; EC 2.7.11.1]
UTP22 (CcaHIS019_0604240): uncharacterized protein [K14544]
CcaverHIS019_0310430 (CcaHIS019_0310430): uncharacterized protein [K14545]
UTP5 (CcaHIS019_0501960): uncharacterized protein [K14546]
UTP4 (CcaHIS019_0103520): uncharacterized protein [K14548]
utp15 (CcaHIS019_0501530): uncharacterized protein [K14549]
UTP10 (CcaHIS019_0305220): uncharacterized protein [K14550]
NAN1 (CcaHIS019_0507990): uncharacterized protein [K14552]
UTP18 (CcaHIS019_0103780): uncharacterized protein [K14553]
UTP21 (CcaHIS019_0308760): uncharacterized protein [K14554]
utp13 (CcaHIS019_0703870): uncharacterized protein [K14555]
DIP2 (CcaHIS019_0410880): uncharacterized protein [K14556]
UTP6 (CcaHIS019_0207180): uncharacterized protein [K14557]
PWP2 (CcaHIS019_0306930): uncharacterized protein [K14558]
MPP10 (CcaHIS019_0207680): uncharacterized protein [K14559]
imp3 (CcaHIS019_0607810): uncharacterized protein [K14560]
IMP4 (CcaHIS019_0109990): uncharacterized protein [K14561]
NOP1 (CcaHIS019_0603280): uncharacterized protein [K14563; EC 2.1.1.-]
nop56 (CcaHIS019_0308460): uncharacterized protein [K14564]
NOP58 (CcaHIS019_0503070): uncharacterized protein [K14565]
SNU13 (CcaHIS019_0604750): uncharacterized protein [K12845]
CBF5 (CcaHIS019_0700380): uncharacterized protein [K11131; EC 5.4.99.-]
NHP2 (CcaHIS019_0310980): uncharacterized protein [K11129]
GAR1 (CcaHIS019_0108050): uncharacterized protein [K11128]
OSH6 (CcaHIS019_0701890): uncharacterized protein [K14566]
CcaverHIS019_0507240 (CcaHIS019_0507240): uncharacterized protein [K14567]
NEP1 (CcaHIS019_0404980): uncharacterized protein [K14568; EC 2.1.1.260]
BMS1 (CcaHIS019_0401520): uncharacterized protein [K14569]
NAT10 (CcaHIS019_0311240): uncharacterized protein [K14521; EC 2.3.1.-]
CcaverHIS019_0310540 (CcaHIS019_0310540): uncharacterized protein [K11108]
POP1 (CcaHIS019_0509770): uncharacterized protein [K01164; EC 3.1.26.5]
CcaverHIS019_0403540 (CcaHIS019_0403540): uncharacterized protein [K03538; EC 3.1.26.5]
POP5 (CcaHIS019_0505700): uncharacterized protein [K03537; EC 3.1.26.5]
RPP1 (CcaHIS019_0401380): uncharacterized protein [K03539; EC 3.1.26.5]
CcaverHIS019_0111440 (CcaHIS019_0111440): uncharacterized protein [K14570; EC 3.1.-.-]
CcaverHIS019_0509690 (CcaHIS019_0509690): uncharacterized protein [K14570; EC 3.1.-.-]
rex2 (CcaHIS019_0509560): uncharacterized protein [K13288; EC 3.1.-.-]
exo2 (CcaHIS019_0701490): uncharacterized protein [K12618; EC 3.1.13.-]
RAT1 (CcaHIS019_0409790): uncharacterized protein [K12619; EC 3.1.13.-]
NOG1 (CcaHIS019_0606470): uncharacterized protein [K06943]
NOG2 (CcaHIS019_0111480): uncharacterized protein [K14537]
CcaverHIS019_0600640 (CcaHIS019_0600640): uncharacterized protein [K14538]
NUG1 (CcaHIS019_0212490): uncharacterized protein [K14538]
RIX7 (CcaHIS019_0203030): uncharacterized protein [K14571]
MDN1 (CcaHIS019_0501980): uncharacterized protein [K14572]
NOP4 (CcaHIS019_0605280): uncharacterized protein [K14573]
nob1 (CcaHIS019_0407750): uncharacterized protein [K11883]
HRR25 (CcaHIS019_0311320): uncharacterized protein [K14758; EC 2.7.11.1]
GSP1 (CcaHIS019_0701600): uncharacterized protein [K07936]
CRM1 (CcaHIS019_0101870): uncharacterized protein [K14290]
NMD3 (CcaHIS019_0103710): uncharacterized protein [K07562]
MEX67 (CcaHIS019_0702860): uncharacterized protein [K14284]
CcaverHIS019_0601730 (CcaHIS019_0601730): uncharacterized protein [K14285]
TIF6 (CcaHIS019_0406850): uncharacterized protein [K03264]
CcaverHIS019_0506060 (CcaHIS019_0506060): uncharacterized protein [K14574]
RIA1 (CcaHIS019_0407330): uncharacterized protein [K14536; EC 3.6.5.-]
CcaverHIS019_0300220 (CcaHIS019_0300220): uncharacterized protein [K14539; EC 3.6.1.-]
AFG2 (CcaHIS019_0201340): uncharacterized protein [K14575]
FAP7 (CcaHIS019_0206090): uncharacterized protein [K18532; EC 2.7.4.3]
rio1 (CcaHIS019_0206580): uncharacterized protein [K07178; EC 2.7.11.1]
rio2 (CcaHIS019_0306020): uncharacterized protein [K07179; EC 2.7.11.1]
